A KEGG organism pathway
Organism: Kwoniella bestiolae (Eukaryotes > Fungi > Basidiomycetes > Tremellomycetes)
The steps and any description are KEGG's general ones. This genome's genes are matched to them by orthology.

Reaction sequence 1 (genes listed for only part of it):
Step 1: Geranylgeranyl diphosphate => Prephytoene diphosphate. 2 Geranylgeranyl diphosphate <=> Diphosphate + Prephytoene diphosphate (R02065, EC 2.5.1.32). Catalysed by 15-cis-phytoene synthase / lycopene beta-cyclase: I302_104889 (30213439).
Step 2: Prephytoene diphosphate => 15-cis-Phytoene. Prephytoene diphosphate <=> Diphosphate + 15-cis-Phytoene (R04218, EC 2.5.1.32). Catalysed by 15-cis-phytoene synthase / lycopene beta-cyclase: I302_104889.
Step 3: 15-cis-Phytoene => 15,9'-dicis-Phytofluene. Reaction R09653. No gene is listed for this step.
Step 4: 15,9'-dicis-Phytofluene => 9,15,9'-tricis-zeta-Carotene. Reaction R09654. No gene is listed for this step.
Step 5: 9,15,9'-tricis-zeta-Carotene => 9,9'-dicis-zeta-Carotene. Reaction R09655. No gene is listed for this step.
Step 6: 9,9'-dicis-zeta-Carotene => 7,9,9'-tricis-Neurosporene. Reaction R09656. No gene is listed for this step.
Step 7: 7,9,9'-tricis-Neurosporene => 7,9,7',9'-tetracis-Lycopene. Reaction R09658. No gene is listed for this step.
Step 8: 7,9,7',9'-tetracis-Lycopene => Lycopene. Reaction R07512. No gene is listed for this step.
Step 9: From the product of step 2: 15-cis-Phytoene => all-trans-Phytofluene. 15-cis-Phytoene + Acceptor <=> all-trans-Phytofluene + Reduced acceptor (R09692, EC 1.3.99.30). Catalysed by phytoene desaturase (3,4-didehydrolycopene-forming): I302_107868 (30210789).
Step 10: all-trans-Phytofluene => all-trans-zeta-Carotene. all-trans-Phytofluene + Acceptor <=> all-trans-zeta-Carotene + Reduced acceptor (R04787, EC 1.3.99.30). Catalysed by phytoene desaturase (3,4-didehydrolycopene-forming): I302_107868.
Step 11: all-trans-zeta-Carotene => all-trans-Neurosporene. all-trans-zeta-Carotene + Reduced acceptor + Oxygen <=> all-trans-Neurosporene + 2 H2O + Acceptor (R04798, EC 1.3.99.30). Catalysed by phytoene desaturase (3,4-didehydrolycopene-forming): I302_107868.
Step 12: all-trans-Neurosporene => Lycopene. all-trans-Neurosporene + Reduced acceptor + Oxygen <=> Lycopene + Acceptor + 2 H2O (R04800, EC 1.3.99.30). Catalysed by phytoene desaturase (3,4-didehydrolycopene-forming): I302_107868.

Reaction sequence 2 (genes listed for only part of it):
Step 1: Lycopene => 3,4-Dehydrolycopene. Lycopene + Reduced acceptor + Oxygen <=> 3,4-Dehydrolycopene + Acceptor + H2O (R07518, EC 1.3.99.30). Catalysed by phytoene desaturase (3,4-didehydrolycopene-forming): I302_107868.
Step 2: 3,4-Dehydrolycopene <=> Torulene (R10508, EC 5.5.1.19). Catalysed by 15-cis-phytoene synthase / lycopene beta-cyclase: I302_104889.
Step 3: Torulene => 4'-Apo-beta,psi-caroten-4'-al. Reaction R09782. No gene is listed for this step.
Step 4: 4'-Apo-beta,psi-caroten-4'-al => Neurosporaxanthin. Reaction R09783. No gene is listed for this step.

Further reactions:
  Lycopene <=> gamma-Carotene (R05341, EC 5.5.1.19). Catalysed by 15-cis-phytoene synthase / lycopene beta-cyclase: I302_104889.
  gamma-Carotene <=> beta-Carotene (R03824, EC 5.5.1.19). Catalysed by 15-cis-phytoene synthase / lycopene beta-cyclase: I302_104889.
  Prephytoene diphosphate => 15-cis-Phytoene. Prephytoene diphosphate <=> all-trans-Phytoene + Diphosphate (R07270, EC 2.5.1.32). Catalysed by 15-cis-phytoene synthase / lycopene beta-cyclase: I302_104889.

The pathway described above: Carotenoid biosynthesis - Kwoniella bestiolae
KEGG pathway kbi00906
Class: Metabolism > Metabolism of terpenoids and polyketides

Modules complete in this genome:
  Lycopene biosynthesis, geranylgeranyl-PP => lycopene (M00097)
